Intracellular signaling by second messengers

Organism: Saccharomyces cerevisiae
Source: Reactome R-SCE-9006925

Inferred computationally, by protein orthology, from the curated human pathway; names of forms and residue numbers follow that pathway's proteins.

Parent pathway: Signaling Pathways
Child pathways:
- PI3K/AKT Signaling
- DAG and IP3 signaling

Evidence (PubMed): 25056711, 26922871, 26588873, 26275497, 27065076

Genes (sub-pathways included) (29): AVO1, BCY1, BIT2, BIT61, CKA1, CKA2, CKB1, LEE1, LST8, MAF1, MGA2, MSS4, NAS6, PKC1, PKH2, PPH21, PPH22, RTS1, SCH9, SPT23, TEP1, TOR2, TPD3, TPK1, TPK2, TPK3, TSC11, YPK1, YPK3